Tyrosine metabolism in Edwardsiella tarda FL6 60
Subsystem of AGORA2 Edwardsiella tarda FL6 60, a genome-scale metabolic model of Edwardsiella tarda FL6 60, version 2.01. It holds 5 reactions and 7 genes.

- 2,4-Dihydroxyhept-2-enedioate → Pyruvate + Succinic semialdehyde in the cytosol. 2,4-dihydroxyhept-2-ene-1,7-dioic acid aldolase (EC 4.1.2.52), encoded by 6666666.59001.peg.1848.
- L-Arogenate + NAD+ ⇌ CO2 + NADH + L-tyrosine in the cytosol. Arogenate dehydrogenase (NAD+) (EC 1.3.1.43), encoded by 718251.5.2674_10_23.peg.
- 2-Oxoglutarate + L-tyrosine ⇌ 3-(4-hydroxyphenyl)pyruvate + L-glutamate in the cytosol. Tyrosine Transaminase (EC 2.6.1.1, 2.6.1.5, 2.6.1.57, 2.6.1.9), encoded by 718251.5.1184_21.peg or 718251.5.2135_20.peg or 718251.5.2999_16.peg or 718251.5.931_21.peg.
- NAD+ + Prephenate → 3-(4-hydroxyphenyl)pyruvate + CO2 + NADH in the cytosol. prephenate dehydrogenase (EC 1.3.1.12), encoded by 718251.5.2674_10_23.peg.
- NADP+ + Prephenate → 3-(4-hydroxyphenyl)pyruvate + CO2 + NADPH in the cytosol. PrephenateNADP+ oxidoreductase(decarboxylating) (EC 1.3.1.13), encoded by 6666666.59001.peg.2685.